UMP biosynthesis via de novo pathway in Actinophytocola algeriensis

Class: Pyrimidine metabolism. Proteins placed by automatic annotation (unreviewed entries).

Sub-pathway: (S)-dihydroorotate from bicarbonate
Step 1 of 3: carbamoyl-phosphate synthase (glutamine-hydrolyzing) (EC 6.3.5.5); glutaminase (EC 3.5.1.2). Genes: carA (FHR82_005267, A0A7W7VGC2)
  hydrogencarbonate + L-glutamine + 2 ATP + H2O = carbamoyl phosphate + L-glutamate + 2 ADP + phosphate + 2 H(+) [RHEA:18633]
  L-glutamine + H2O = L-glutamate + NH4(+) [RHEA:15889]
Step 1 of 3: carbamoyl-phosphate synthase (glutamine-hydrolyzing) (EC 6.3.5.5); carbamoyl-phosphate synthase (ammonia) (EC 6.3.4.16). Genes: carB (FHR82_005268, A0A7W7VGF5)
  hydrogencarbonate + L-glutamine + 2 ATP + H2O = carbamoyl phosphate + L-glutamate + 2 ADP + phosphate + 2 H(+) [RHEA:18633]
  hydrogencarbonate + NH4(+) + 2 ATP = carbamoyl phosphate + 2 ADP + phosphate + 2 H(+) [RHEA:18029]
Step 2 of 3: aspartate carbamoyltransferase (EC 2.1.3.2). Genes: pyrB (FHR82_005265, A0A7W7VG25)
  carbamoyl phosphate + L-aspartate = N-carbamoyl-L-aspartate + phosphate + H(+) [RHEA:20013]
Step 3 of 3: dihydroorotase (EC 3.5.2.3). Genes: pyrC (FHR82_005266, A0A7W7VG68)
  (S)-dihydroorotate + H2O = N-carbamoyl-L-aspartate + H(+) [RHEA:24296]

Sub-pathway: orotate from (S)-dihydroorotate (quinone route)
Step 1 of 1: dihydroorotate dehydrogenase (quinone) (EC 1.3.5.2). Genes: pyrD (FHR82_006634, A0A7W7QC16)
  (S)-dihydroorotate + a quinone = orotate + a quinol [RHEA:30187]

Sub-pathway: UMP from orotate
Step 1 of 2: orotate phosphoribosyltransferase (EC 2.4.2.10). Genes: pyrE (FHR82_002787, A0A7W7VDV9)
  orotidine 5'-phosphate + diphosphate = orotate + 5-phospho-alpha-D-ribose 1-diphosphate [RHEA:10380]
Step 2 of 2: orotidine-5'-phosphate decarboxylase (EC 4.1.1.23). Genes: pyrF (FHR82_005269, A0A7W7VG50)
  orotidine 5'-phosphate + H(+) = UMP + CO2 [RHEA:11596]
